# ErbB signaling pathway - Branchiostoma belcheri (Belcher's lancelet)
KEGG pathway bbel04012
Organism: Branchiostoma belcheri (Belcher's lancelet) (Eukaryotes > Animals > other Chordates > Cephalochordates)
The steps and any description are KEGG's general ones. This genome's genes are matched to them by orthology.
Class: Environmental Information Processing > Signal transduction

The ErbB family of receptor tyrosine kinases (RTKs) couples binding of extracellular growth factor ligands to intracellular signaling pathways regulating diverse biologic responses, including proliferation, differentiation, cell motility, and survival. Ligand binding to the four closely related members of this RTK family -epidermal growth factor receptor (EGFR, also known as ErbB-1 or HER1), ErbB-2 (HER2), ErbB-3 (HER3), and ErbB-4 (HER4)-induces the formation of receptor homo- and heterodimers and the activation of the intrinsic kinase domain, resulting in phosphorylation on specific tyrosine residues (pY) within the cytoplasmic tail. Signaling effectors containing binding pockets for pY-containing peptides are recruited to activated receptors and induce the various signaling pathways. The Shc- and/or Grb2-activated mitogen-activated protein kinase (MAPK) pathway is a common target downstream of all ErbB receptors. Similarly, the phosphatidylinositol-3-kinase (PI-3K) pathway is directly or indirectly activated by most ErbBs. Several cytoplasmic docking proteins appear to be recruited by specific ErbB receptors and less exploited by others. These include the adaptors Crk, Nck, the phospholipase C gamma (PLCgamma), the intracellular tyrosine kinase Src, or the Cbl E3 ubiquitin protein ligase.

Interactions and regulation (reference wiring, genes placed by orthology)
* Key: -> activation, -| inhibition, => induced expression, =| repressed expression, --- binding, -+- dissociation, ..> indirect effect, -/- lost interaction, ... state change.
* 109465242 [EGFR] -> 109463526 [SHC1] (phosphorylation)
* 109463526 [SHC1] -> 109483807 [GRB2]
* 109483807 [GRB2] -> 109472122 [SOS]
* 109472122 [SOS] -> 109481866 [KRAS]/109484196 [KRAS]
* 109481866 [KRAS]/109484196 [KRAS] -> 109476887 [BRAF]
* 109476887 [BRAF] -> 109466296 [MAP2K1] (phosphorylation)
* 109466296 [MAP2K1] -> 109468543 [ERK] (phosphorylation)
* 109468543 [ERK] -> 109463062 [MYC]; 109470713 [ELK1] (phosphorylation)
* 109476917 [BTC] -> 109465242 [EGFR]
* 109465242 [EGFR] -> 109473767 [PLCG1]; 109474225 [STAT5B]/109480543 [STAT5B] (phosphorylation)
* 109465242 [EGFR] -> 109483807 [GRB2]
* 109473767 [PLCG1] is linked to 109466742 [CAMK2] via D-myo-Inositol 1,4,5-trisphosphate
* 109473767 [PLCG1] is linked to 109483429 [PRKCA] via Diacylglycerol
* 109483807 [GRB2] -> 109467768 [GAB1]
* 109467768 [GAB1] -> 109479966 [PIK3CA_B_D]/109480004 [PIK3CA_B_D]/109475961 [PIK3R1_2_3]
* 109479966 [PIK3CA_B_D]/109480004 [PIK3CA_B_D]/109475961 [PIK3R1_2_3] is linked to 109465749 [AKT] via Phosphatidylinositol-3,4,5-trisphosphate
* 109465749 [AKT] -> 109479983 [MTOR] (phosphorylation)
* 109465749 [AKT] -| 109470282 [GSK3B]; 109480324 [CDKN1B] (phosphorylation)
* 109479983 [MTOR] -> 109462865 [RPS6KB] (phosphorylation)
* 109465242 [EGFR] -> 109473767 [PLCG1]; 109479244 [CBL]; 109474225 [STAT5B]/109480543 [STAT5B] (phosphorylation)
* 109465242 [EGFR] -> 109483807 [GRB2]
* 109485449 [EREG] -> 109465242 [EGFR]
* 109467594 [PAK3]/109483763 [PAK4] ..> 109483437 [MAP2K4]/109484714 [MAP2K7]
* 109483437 [MAP2K4]/109484714 [MAP2K7] -> 109481359 [JNK] (phosphorylation)
* 109481359 [JNK] -> 109475262 [JUN]; 109470713 [ELK1] (phosphorylation)

Genes
* 109479966: LOW QUALITY PROTEIN: phosphatidylinositol 4,5-bisphosphate 3-kinase catalytic subunit alpha isoform-like [K00922; EC 2.7.1.153]
* 109480004: phosphatidylinositol 4,5-bisphosphate 3-kinase catalytic subunit delta isoform-like [K00922; EC 2.7.1.153]
* 109473767: 1-phosphatidylinositol 4,5-bisphosphate phosphodiesterase gamma-1-like isoform X1 [K01116; EC 3.1.4.11]
* 109475961: LOW QUALITY PROTEIN: phosphatidylinositol 3-kinase regulatory subunit alpha-like [K02649]
* 109483429: protein kinase C alpha type-like isoform X1 [K02677; EC 2.7.11.13]
* 109470282: glycogen synthase kinase-3 beta-like isoform X1 [K03083; EC 2.7.11.26]
* 109472122: son of sevenless [K03099]
* 109465242: epidermal growth factor receptor-like isoform X1 [K04361; EC 2.7.10.1]
* 109483807: growth factor receptor-bound protein 2-like isoform X1 [K04364]
* 109476887: serine\/threonine-protein kinase B-raf-like [K04365; EC 2.7.11.1]
* 109466296: LOW QUALITY PROTEIN: dual specificity mitogen-activated protein kinase kinase 1-like [K04368; EC 2.7.12.2]
* 109468543: mitogen-activated protein kinase 1-like [K04371; EC 2.7.11.24]
* 109470713: ETS domain-containing protein Elk-3-like isoform X1 [K04375]
* 109463062: transcriptional regulator Myc-like [K04377]
* 109483437: dual specificity mitogen-activated protein kinase kinase 4-like isoform X1 [K04430; EC 2.7.12.2]
* 109484714: dual specificity mitogen-activated protein kinase kinase 7-like [K04431; EC 2.7.12.2]
* 109481359: LOW QUALITY PROTEIN: stress-activated protein kinase JNK-like [K04440; EC 2.7.11.24]
* 109475262: transcription factor AP-1-like [K04448]
* 109465749: RAC-gamma serine\/threonine-protein kinase-like [K04456; EC 2.7.11.1]
* 109466742: calcium\/calmodulin-dependent protein kinase type II subunit delta-like isoform X1 [K04515; EC 2.7.11.17]
* 109462865: ribosomal protein S6 kinase beta-1-like [K04688; EC 2.7.11.1]
* 109479244: E3 ubiquitin-protein ligase CBL-B-B-like isoform X1 [K04707; EC 2.3.2.27]
* 109485470: neuregulin 2 [K05456]
* 109477192: neuregulin 4 [K05458]
* 109480936: focal adhesion kinase 1-like isoform X1 [K05725; EC 2.7.10.2]
* 109467594: LOW QUALITY PROTEIN: serine\/threonine-protein kinase PAK 1-like [K05733; EC 2.7.11.1]
* 109483763: LOW QUALITY PROTEIN: serine\/threonine-protein kinase PAK 4-like [K05734; EC 2.7.11.1]
* 109463526: SHC-transforming protein 1 [K06279]
* 109461989: uncharacterized protein LOC109461989 [K06619; EC 2.7.10.2]
* 109461990: uncharacterized protein LOC109461990 [K06619; EC 2.7.10.2]
* 109470447: uncharacterized protein LOC109470447 [K06619; EC 2.7.10.2]
* 109484645: tyrosine-protein kinase ABL1-like [K06619; EC 2.7.10.2]
* 109480324: cyclin-dependent kinase inhibitor 1B [K06624]
* 109479983: serine\/threonine-protein kinase mTOR-like [K07203; EC 2.7.11.1]
* 109481866: GTPase HRas-like isoform X1 [K07827]
* 109484196: GTPase HRas [K07827]
* 109464007: uncharacterized protein LOC109464007 [K08887; EC 2.7.10.2]
* 109464938: LOW QUALITY PROTEIN: ephrin type-A receptor 8-like [K08887; EC 2.7.10.2]
* 109474030: uncharacterized protein LOC109474030 isoform X1 [K08887; EC 2.7.10.2]
* 109467768: GRB2-associated-binding protein 1 [K09593]
* 109476917: betacellulin [K09783]
* 109485449: epiregulin [K09784]
* 109474225: signal transducer and activator of transcription 5B-like [K11224]
* 109480543: signal transducer and activator of transcription 5B-like [K11224]
